KBase model GCF_000213215.1: Fatty Acid Degradation
Organism: Acidianus hospitalis W1
6 reactions and 4 genes.
The model file names no subsystems; reactions are grouped by the subsystem or pathway that their identifiers have in BiGG, VMH, KEGG or MetaCyc, so a group may be only a fragment of its pathway.

1. (S)-3-Hydroxybutanoyl-CoA:NAD+ oxidoreductase (rxn01451_c0), EC 1.1.1.211, 1.1.1.35
   NAD + (S)-3-Hydroxybutyryl-CoA <=> NADH + H+ + Acetoacetyl-CoA  (cytosol)
   Genes: AHOS_RS11765

2. Acetyl-CoA:acetyl-CoA C-acetyltransferase (rxn00178_c0), EC 2.3.1.9
   2 Acetyl-CoA <=> CoA + Acetoacetyl-CoA  (cytosol)
   Genes: AHOS_RS11250 or AHOS_RS11250

3. (S)-3-Hydroxybutanoyl-CoA hydro-lyase (rxn02167_c0), EC 4.2.1.-, 4.2.1.17, 4.2.1.55
   (S)-3-Hydroxybutyryl-CoA <=> H2O + Crotonyl-CoA  (cytosol)
   Genes: AHOS_RS05645 and AHOS_RS00180

4. Fatty acid oxidation (double bond on odd num. carbon), peroxisomal (rxn09467_c0)
   8 NADH + 9 Acetyl-CoA + 7 H2O2 + 9 H+ => 8 H2O + 8 NAD + 7 O2 + 8 CoA + Octadecenoyl-CoA  (cytosol)

5. Fatty acid oxidation (double bond on odd num. carbon), peroxisomal (rxn09471_c0)
   6 NADH + 7 Acetyl-CoA + 5 H2O2 + 7 H+ => 6 H2O + 6 NAD + 5 O2 + 6 CoA + Tetradecenoyl-CoA  (cytosol)

6. Fatty acid oxidation (double bond on odd num. carbon), peroxisomal (rxn09469_c0)
   7 NADH + 8 Acetyl-CoA + 6 H2O2 + 8 H+ => 7 H2O + 7 NAD + 6 O2 + 7 CoA + Hexadecenoyl-CoA  (cytosol)